Type VI secretion system in Waddlia chondrophila WSU 86-1044

Genome GCF_000092785.1 (Chlamydiota); 1 of 25 orthologous groups present.

- TssD, Type VI secretion system tube protein TssD/Hcp (COG3157): WCW_RS04530 (WP_013182011.1, 176 aa)
Not found in this genome: TssA (COG3515), TssB (COG3516), TssC (COG3517), TssE (COG3518), TssF (COG3519), TssG (COG3520), TssI (COG3501), TssJ (COG3521), TssK (COG3522), TssL (COG3455), TssM (COG3523), TssN (COG6047), TssO (COG6048), Fha1 (COG3456), PAAR (COG4104), TagF (COG3913), TagJ (COG4455), TagO (COG6040), Tai4 (COG6045), Tsi6 (COG6042), Tsi6 (COG6043), TsiV (COG6046), Tae4 (COG6044), VasL (COG6041)
